Histidine metabolism - Candidatus Dehalogenimonas loeffleri
KEGG pathway dlf00340
Organism: Candidatus Dehalogenimonas loeffleri (Prokaryotes > Bacteria > Chloroflexota > Dehalogenimonas)
Projected from a reference pathway through KEGG orthologs, so not all of it need apply to this organism.
Only part of this genome's gene assignments is listed here.
Class: Metabolism > Amino acid metabolism

[Histidine biosynthesis, PRPP => histidine (module M00026, partly present)]
(1) 5-Phospho-alpha-D-ribose 1-diphosphate <=> 1-(5-Phospho-D-ribosyl)-ATP. 1-(5-Phospho-D-ribosyl)-ATP + Diphosphate <=> ATP + 5-Phospho-alpha-D-ribose 1-diphosphate (R01071, EC 2.4.2.17). Catalysed by ATP phosphoribosyltransferase: hisG (V8247_08505).
(2) 1-(5-Phospho-D-ribosyl)-ATP => Phosphoribosyl-AMP. Reaction R04035.
(3) Phosphoribosyl-AMP => 5-(5-Phospho-D-ribosylaminoformimino)-1-(5-phosphoribosyl)-imidazole-4-carboxamide. Phosphoribosyl-AMP + H2O <=> 5-(5-Phospho-D-ribosylaminoformimino)-1-(5-phosphoribosyl)-imidazole-4-carboxamide (R04037, EC 3.5.4.19). Catalysed by phosphoribosyl-AMP cyclohydrolase: hisI (V8247_01825).
(4) 5-(5-Phospho-D-ribosylaminoformimino)-1-(5-phosphoribosyl)-imidazole-4-carboxamide <=> N-(5'-Phospho-D-1'-ribulosylformimino)-5-amino-1-(5''-phospho-D-ribosyl)-4-imidazolecarboxamide (R04640, EC 5.3.1.16). Catalysed by phosphoribosylformimino-5-aminoimidazole carboxamide ribotide isomerase: hisA (V8247_01820).
(5) N-(5'-Phospho-D-1'-ribulosylformimino)-5-amino-1-(5''-phospho-D-ribosyl)-4-imidazolecarboxamide => D-erythro-1-(Imidazol-4-yl)glycerol 3-phosphate. N-(5'-Phospho-D-1'-ribulosylformimino)-5-amino-1-(5''-phospho-D-ribosyl)-4-imidazolecarboxamide + L-Glutamine <=> D-erythro-1-(Imidazol-4-yl)glycerol 3-phosphate + 1-(5'-Phosphoribosyl)-5-amino-4-imidazolecarboxamide + L-Glutamate (R04558, EC 4.3.2.10). Catalysed by imidazole glycerol-phosphate synthase subunit HisF: hisF (V8247_01025); imidazole glycerol-phosphate synthase subunit HisH: hisH (V8247_01040).
(6) D-erythro-1-(Imidazol-4-yl)glycerol 3-phosphate => 3-(Imidazol-4-yl)-2-oxopropyl phosphate. D-erythro-1-(Imidazol-4-yl)glycerol 3-phosphate <=> 3-(Imidazol-4-yl)-2-oxopropyl phosphate + H2O (R03457, EC 4.2.1.19). Catalysed by imidazoleglycerol-phosphate dehydratase: hisB (V8247_08490).
(7) 3-(Imidazol-4-yl)-2-oxopropyl phosphate <=> L-Histidinol phosphate. L-Histidinol phosphate + 2-Oxoglutarate <=> 3-(Imidazol-4-yl)-2-oxopropyl phosphate + L-Glutamate (R03243, EC 2.6.1.9). Catalysed by histidinol-phosphate aminotransferase: hisC (V8247_08495).
(8) L-Histidinol phosphate => L-Histidinol. Reaction R03013.
(9) L-Histidinol => L-Histidinal. L-Histidinol + NAD+ <=> L-Histidinal + NADH + H+ (R03012, EC 1.1.1.23). Catalysed by histidinol dehydrogenase: hisD (V8247_08500).
(10) L-Histidinal => L-Histidine. L-Histidinal + H2O + NAD+ <=> L-Histidine + NADH + H+ (R01163, EC 1.1.1.23). Catalysed by histidinol dehydrogenase: hisD.
